# Aminobenzoate degradation - Peribacillus sedimenti
KEGG pathway pesi00627
Organism: Peribacillus sedimenti (Prokaryotes > Bacteria > Bacilli > Peribacillus)
The steps and any description are KEGG's general ones. This genome's genes are matched to them by orthology.
Only part of this genome's gene assignments is listed here.
Class: Metabolism > Xenobiotics biodegradation and metabolism

## Reactions
* Benzamide => Benzoate. Benzamide + H2O <=> Benzoate + Ammonia (R05590, EC 3.5.1.4). Catalysed by amidase: V1500_03485.
* 3-Hydroxy-5-oxohexanoate => 3-Hydroxy-5-oxohexanoyl-CoA. 3-Hydroxy-5-oxohexanoate + Acetyl-CoA <=> 3-Hydroxy-5-oxohexanoyl-CoA + Acetate (R07832, EC 2.8.3.8). Catalysed by acetate CoA/acetoacetate CoA-transferase alpha subunit: V1500_17490.
